Biosynthesis of various plant secondary metabolites - Polynucleobacter wuianus
KEGG pathway pwu00999
Organism: Polynucleobacter wuianus (Prokaryotes > Bacteria > Betaproteobacteria > Polynucleobacter)
The steps and any description are KEGG's general ones. This genome's genes are matched to them by orthology.
Class: Metabolism > Biosynthesis of other secondary metabolites

## Reactions
- L-Methionine => S-Adenosyl-L-methionine. Orthophosphate + Diphosphate + S-Adenosyl-L-methionine <=> ATP + L-Methionine + H2O (R00177, EC 2.5.1.6). Catalysed by S-adenosylmethionine synthetase: A8O14_11125.
- 3-Dehydroshikimate => 3,5-Dehydroshikimate. 3-Dehydroshikimate + NADP+ <=> 3,5-Dehydroshikimate + NADPH + H+ (R12885, EC 1.1.1.25). Catalysed by shikimate dehydrogenase: A8O14_01175.
